EMBL GEMs Sphingobium chlorophenolicum L 1: Xylan Metabolism
Organism: Sphingobium chlorophenolicum L 1
4 reactions and 2 genes.
The model file names no subsystems; reactions are grouped by the subsystem or pathway that their identifiers have in BiGG, VMH, KEGG or MetaCyc, so a group may be only a fragment of its pathway.

- H2O + Xylan (12 backbone units, 3 glcur side chain) => Xylan (4 backbone units, 1 glcur side chain) + Xylan (8 backbone units, 2 glcur side chain) in the extracellular space. Xylanase (endo-acting) (extracellular), encoded by WP_013846933.1.
- H2O + Xylan (8 backbone units, 2 glcur side chain) => 2 Xylan (4 backbone units, 1 glcur side chain) in the extracellular space. Xylanase (endo-acting) (extracellular), encoded by WP_013846933.1.
- 2 H2O + Xylotriose <=> 3 D-Xylose in the cytosol. Exo-xylosidase, encoded by WP_013847796.1.
- H2O + Xylobiose <=> 2 D-Xylose in the cytosol. Exo-xylosidase, encoded by WP_013847796.1.